Tricarboxylic acid cycle in Chinchilla lanigera

Class: Carbohydrate metabolism. Proteins placed by automatic annotation (unreviewed entries).

Sub-pathway: isocitrate from oxaloacetate
Step 1 of 2: citrate synthase (unknown stereospecificity) (EC 2.3.3.16); citrate (Si)-synthase (EC 2.3.3.1). Genes: CS (A0A8C2VZ99)
  oxaloacetate + acetyl-CoA + H2O = citrate + CoA + H(+) [RHEA:16845]
Step 2 of 2: aconitate hydratase (EC 4.2.1.3). Genes: ACO2 (A0A8C2W4H0)
  citrate = D-threo-isocitrate [RHEA:10336]

Sub-pathway: succinyl-CoA from 2-oxoglutarate (dehydrogenase route)
Step 1 of 1: dihydrolipoyllysine-residue succinyltransferase (EC 2.3.1.61). Genes: DLST (A0A8C2UZV8)
  N(6)-[(R)-dihydrolipoyl]-L-lysyl-[protein] + succinyl-CoA = N(6)-[(R)-S(8)-succinyldihydrolipoyl]-L-lysyl-[protein] + CoA [RHEA:15213]

Sub-pathway: succinate from succinyl-CoA (ligase route)
Step 1 of 1: succinate--CoA ligase (ADP-forming) (EC 6.2.1.5). Genes: SUCLA2 (A0A8C2YN26)
  succinate + ATP + CoA = succinyl-CoA + ADP + phosphate [RHEA:17661]
Step 1 of 1: succinate--CoA ligase (ADP-forming) (EC 6.2.1.5); succinate--CoA ligase (GDP-forming) (EC 6.2.1.4). Genes: SUCLG1 (A0A8C2VC26)
  succinate + ATP + CoA = succinyl-CoA + ADP + phosphate [RHEA:17661]
  GTP + succinate + CoA = succinyl-CoA + GDP + phosphate [RHEA:22120]
Step 1 of 1: succinate--CoA ligase (GDP-forming) (EC 6.2.1.4). Genes: SUCLG2 (A0A8C2VK97)
  GTP + succinate + CoA = succinyl-CoA + GDP + phosphate [RHEA:22120]

Sub-pathway: fumarate from succinate (eukaryal route)
Step 1 of 1: succinate dehydrogenase (EC 1.3.5.1). Genes: SDHA (A0A8C2UQ37)
  a quinone + succinate = fumarate + a quinol [RHEA:40523]
  (R)-malate + a quinone = enol-oxaloacetate + a quinol [RHEA:79827]
  (S)-malate + a quinone = enol-oxaloacetate + a quinol [RHEA:79831]
  a ubiquinone + succinate = a ubiquinol + fumarate [RHEA:13713]
Step 1 of 1: succinate dehydrogenase (EC 1.3.5.1). Genes: SDHB (A0A8C2UUU5)
  a quinone + succinate = fumarate + a quinol [RHEA:40523]
  (S)-malate + a quinone = enol-oxaloacetate + a quinol [RHEA:79831]
  (R)-malate + a quinone = enol-oxaloacetate + a quinol [RHEA:79827]

Sub-pathway: (S)-malate from fumarate
Step 1 of 1: fumarate hydratase (EC 4.2.1.2). Genes: FH (A0A8C2VPP8)
  (S)-malate = fumarate + H2O [RHEA:12460]
